L-tyrosine biosynthesis in Streptomyces caeruleatus

Class: Amino-acid biosynthesis. Proteins placed by automatic annotation (unreviewed entries).

Sub-pathway: (4-hydroxyphenyl)pyruvate from prephenate (NAD(+) route)
Step 1 of 1: prephenate dehydrogenase (EC 1.3.1.12). Genes: AQJ67_39980 (A0A124I6E9)
  prephenate + NAD(+) = 3-(4-hydroxyphenyl)pyruvate + CO2 + NADH [RHEA:13869]
